A KEGG organism pathway
Organism: Pseudogulbenkiania sp. NH8B (Prokaryotes > Bacteria > Betaproteobacteria > Pseudogulbenkiania)
The steps and any description are KEGG's general ones. This genome's genes are matched to them by orthology.

[Reaction sequence 1 (genes listed for only part of it)]
(1) L-Leucine <=> 4-Methyl-2-oxopentanoate. L-Leucine + 2-Oxoglutarate <=> 4-Methyl-2-oxopentanoate + L-Glutamate (R01090, EC 2.6.1.42). Catalysed by branched-chain amino acid aminotransferase: ilvE (NH8B_1741).
(2) 4-Methyl-2-oxopentanoate + Enzyme N6-(lipoyl)lysine => [Dihydrolipoyllysine-residue (2-methylpropanoyl)transferase] S-(3-methylbutanoyl)dihydrolipoyllysine. Reaction R07601 then R07602. No gene is listed for this step.
(3) [Dihydrolipoyllysine-residue (2-methylpropanoyl)transferase] S-(3-methylbutanoyl)dihydrolipoyllysine => 3-Methylbutanoyl-CoA + Enzyme N6-(dihydrolipoyl)lysine. Reaction R04097. No gene is listed for this step.
(4) Enzyme N6-(dihydrolipoyl)lysine => Enzyme N6-(lipoyl)lysine. Enzyme N6-(dihydrolipoyl)lysine + NAD+ <=> Enzyme N6-(lipoyl)lysine + NADH + H+ (R07618, EC 1.8.1.4). Catalysed by dihydrolipoyl dehydrogenase: NH8B_3878, NH8B_2292, NH8B_1014.
(5) From the product of step 3: 3-Methylbutanoyl-CoA => 3-Methylcrotonyl-CoA. 3-Methylbutanoyl-CoA + FAD <=> 3-Methylcrotonyl-CoA + FADH2 (R04095, EC 1.3.8.4). Catalysed by isovaleryl-CoA dehydrogenase: NH8B_2939.
(6) 3-Methylcrotonyl-CoA => 3-Methylglutaconyl-CoA. ATP + 3-Methylcrotonyl-CoA + HCO3- <=> ADP + Orthophosphate + 3-Methylglutaconyl-CoA (R04138, EC 6.4.1.4). Catalysed by 3-methylcrotonyl-CoA carboxylase alpha subunit: NH8B_2942; 3-methylcrotonyl-CoA carboxylase beta subunit: NH8B_2940.
(7) 3-Methylglutaconyl-CoA <=> (S)-3-Hydroxy-3-methylglutaryl-CoA. (S)-3-Hydroxy-3-methylglutaryl-CoA <=> 3-Methylglutaconyl-CoA + H2O (R02085, EC 4.2.1.18). Catalysed by methylglutaconyl-CoA hydratase: NH8B_2941, NH8B_1540.
(8) (S)-3-Hydroxy-3-methylglutaryl-CoA => Acetoacetate. (S)-3-Hydroxy-3-methylglutaryl-CoA <=> Acetyl-CoA + Acetoacetate (R01360, EC 4.1.3.4). Catalysed by hydroxymethylglutaryl-CoA lyase: NH8B_2944.

[Further reactions]
* L-Leucine <=> 4-Methyl-2-oxopentanoate. L-Leucine + H2O + NAD+ <=> 4-Methyl-2-oxopentanoate + Ammonia + NADH + H+ (R01088, EC 1.4.1.9). Catalysed by leucine dehydrogenase: NH8B_2063.
* 2-Methylacetoacetyl-CoA => Propanoyl-CoA + Acetyl-CoA. Propanoyl-CoA + Acetyl-CoA <=> CoA + 2-Methylacetoacetyl-CoA (R00927, EC 2.3.1.16). Catalysed by acetyl-CoA acyltransferase: NH8B_2630.
* Acetyl-CoA <=> Acetoacetyl-CoA. 2 Acetyl-CoA <=> CoA + Acetoacetyl-CoA (R00238, EC 2.3.1.16, 2.3.1.9). Catalysed by acetyl-CoA C-acetyltransferase: NH8B_1485, NH8B_2008, NH8B_2779; acetyl-CoA acyltransferase: NH8B_2630.
* (S)-3-Hydroxyisobutyrate <=> (S)-Methylmalonate semialdehyde. (S)-3-Hydroxyisobutyrate + NAD+ <=> (S)-Methylmalonate semialdehyde + NADH + H+ (R05066, EC 1.1.1.31). Catalysed by 3-hydroxyisobutyrate dehydrogenase: mmsB (NH8B_1766), mmsB (NH8B_2831).
* Acetoacetate => Acetoacetyl-CoA. ATP + Acetoacetate + CoA <=> AMP + Diphosphate + Acetoacetyl-CoA (R01357, EC 6.2.1.16). Catalysed by acetoacetyl-CoA synthetase: NH8B_2945, NH8B_0039, NH8B_1995.
* L-Valine <=> 3-Methyl-2-oxobutanoic acid. L-Valine + 2-Oxoglutarate <=> 3-Methyl-2-oxobutanoic acid + L-Glutamate (R01214, EC 2.6.1.42). Catalysed by branched-chain amino acid aminotransferase: ilvE.
* L-Valine <=> 3-Methyl-2-oxobutanoic acid. L-Valine + H2O + NAD+ <=> 3-Methyl-2-oxobutanoic acid + Ammonia + NADH + H+ (R01434, EC 1.4.1.9). Catalysed by leucine dehydrogenase: NH8B_2063.
* 2-Methyl-3-oxopropanoate => Propanoyl-CoA. 2-Methyl-3-oxopropanoate + CoA + NAD+ <=> Propanoyl-CoA + CO2 + NADH + H+ (R00922, EC 1.2.1.27). Catalysed by malonate-semialdehyde dehydrogenase (acetylating) / methylmalonate-semialdehyde dehydrogenase: NH8B_0700, NH8B_1763, NH8B_2827.
* L-Isoleucine <=> (S)-3-Methyl-2-oxopentanoic acid. L-Isoleucine + 2-Oxoglutarate <=> (S)-3-Methyl-2-oxopentanoic acid + L-Glutamate (R02199, EC 2.6.1.42). Catalysed by branched-chain amino acid aminotransferase: ilvE.
* L-3-Aminoisobutanoate <=> (S)-Methylmalonate semialdehyde. L-Alanine + (S)-Methylmalonate semialdehyde <=> Pyruvate + L-3-Aminoisobutanoate (R04187, EC 2.6.1.18). Catalysed by beta-alanine--pyruvate transaminase: NH8B_0698.

Name of this pathway: Valine, leucine and isoleucine degradation - Pseudogulbenkiania sp. NH8B
KEGG pathway pse00280
Class: Metabolism > Amino acid metabolism
